Pathway: Caprolactam degradation - Rhodoferax aquaticus
KEGG pathway rhg00930
Organism: Rhodoferax aquaticus (Prokaryotes > Bacteria > Betaproteobacteria > Rhodoferax)
The steps and any description are KEGG's general ones. This genome's genes are matched to them by orthology.
Class: Metabolism > Xenobiotics biodegradation and metabolism

Reactions
5-Carboxy-2-pentenoyl-CoA => (3S)-3-Hydroxyadipyl-CoA. 5-Carboxy-2-pentenoyl-CoA + H2O <=> (3S)-3-Hydroxyadipyl-CoA (R06942, EC 4.2.1.17). Catalysed by enoyl-CoA hydratase: EXZ61_05335; 3-hydroxyacyl-CoA dehydrogenase / enoyl-CoA hydratase / 3-hydroxybutyryl-CoA epimerase: EXZ61_11280.
(3S)-3-Hydroxyadipyl-CoA => 3-Oxoadipyl-CoA. (3S)-3-Hydroxyadipyl-CoA + NAD+ <=> 3-Oxoadipyl-CoA + NADH + H+ (R06941, EC 1.1.1.35). Catalysed by 3-hydroxyacyl-CoA dehydrogenase / enoyl-CoA hydratase / 3-hydroxybutyryl-CoA epimerase: EXZ61_11280.
Cyclohexane => Cyclohexanol. Cyclohexane + Oxygen + NADH + H+ <=> Cyclohexanol + NAD+ + H2O (R06945, EC 1.14.15.3). Catalysed by alkane 1-monooxygenase: EXZ61_20755.
